Organism: Nonomuraea rhodomycinica. Proteins placed by automatic annotation (unreviewed entries).

Sub-pathway: iminoaspartate from L-aspartate (oxidase route)
Step 1 of 1: L-aspartate oxidase (EC 1.4.3.16); nicotinate-nucleotide diphosphorylase (carboxylating) (EC 2.4.2.19). Genes: HT134_26825 (A0A7Y6ITB6)
  L-aspartate + O2 = iminosuccinate + H2O2 [RHEA:25876]
  nicotinate beta-D-ribonucleotide + CO2 + diphosphate = quinolinate + 5-phospho-alpha-D-ribose 1-diphosphate + 2 H(+) [RHEA:12733]

Sub-pathway: nicotinate D-ribonucleotide from nicotinate
Step 1 of 1: nicotinate phosphoribosyltransferase (EC 6.3.4.21). Genes: HT134_15615 (A0A7Y6INL6)
  5-phospho-alpha-D-ribose 1-diphosphate + nicotinate + ATP + H2O = nicotinate beta-D-ribonucleotide + ADP + phosphate + diphosphate [RHEA:36163]

Sub-pathway: deamido-NAD(+) from nicotinate D-ribonucleotide
Step 1 of 1: nicotinate-nucleotide adenylyltransferase (EC 2.7.7.18). Genes: nadD (HT134_23880, A0A7Y6IRN1)
  nicotinate beta-D-ribonucleotide + ATP + H(+) = deamido-NAD(+) + diphosphate [RHEA:22860]

Sub-pathway: NAD(+) from deamido-NAD(+) (L-Gln route)
Step 1 of 1: NAD(+) synthase (glutamine-hydrolyzing) (EC 6.3.5.1). Genes: nadE (HT134_08100, A0A7Y6IL48)
  deamido-NAD(+) + L-glutamine + ATP + H2O = L-glutamate + AMP + diphosphate + NAD(+) + H(+) [RHEA:24384]

Sub-pathway: NAD(+) from deamido-NAD(+) (ammonia route)
Step 1 of 1: NAD(+) synthase (EC 6.3.1.5). Genes: nadE (HT134_38045, A0A7Y6IWZ2)
  deamido-NAD(+) + NH4(+) + ATP = AMP + diphosphate + NAD(+) + H(+) [RHEA:21188]

Sub-pathway: quinolinate from L-kynurenine
Step 2 of 3: kynureninase (EC 3.7.1.3). Genes: kynU (HT134_01580, A0A7Y6M9P4)
  3-hydroxy-L-kynurenine + H2O = 3-hydroxyanthranilate + L-alanine + H(+) [RHEA:25143]
  L-kynurenine + H2O = anthranilate + L-alanine + H(+) [RHEA:16813]

Sub-pathway: quinolinate from iminoaspartate
Step 1 of 1: quinolinate synthase (EC 2.5.1.72). Genes: nadA (HT134_07815, A0A7Y6MAT5)
  iminosuccinate + dihydroxyacetone phosphate = quinolinate + phosphate + 2 H2O + H(+) [RHEA:25888]

Pathway: NAD(+) biosynthesis (cofactor biosynthesis) in Nonomuraea rhodomycinica.
